UDP-N-acetyl-alpha-D-glucosamine biosynthesis in Mucor ambiguus

Class: Nucleotide-sugar biosynthesis. Proteins placed by automatic annotation (unreviewed entries).

Sub-pathway: N-acetyl-alpha-D-glucosamine 1-phosphate from alpha-D-glucosamine 6-phosphate (route I)
Step 1 of 2: glucosamine-phosphate N-acetyltransferase (EC 2.3.1.4). Genes: MAM1_0029d02324 (A0A0C9LSK1), MAM1_0421d10429 (A0A0C9MTV6), MAM1_0178d07346 (A0A0C9MWE9)
  D-glucosamine 6-phosphate + acetyl-CoA = N-acetyl-D-glucosamine 6-phosphate + CoA + H(+) [RHEA:10292]
Step 2 of 2: phosphoacetylglucosamine mutase (EC 5.4.2.3). Genes: MAM1_0220c08245 (A0A0C9MMN8)
  N-acetyl-alpha-D-glucosamine 1-phosphate = N-acetyl-D-glucosamine 6-phosphate [RHEA:23804]

Sub-pathway: alpha-D-glucosamine 6-phosphate from D-fructose 6-phosphate
Step 1 of 1: glutamine--fructose-6-phosphate transaminase (isomerizing) (EC 2.6.1.16). Genes: MAM1_0212d08081 (A0A0C9MY59)
  D-fructose 6-phosphate + L-glutamine = D-glucosamine 6-phosphate + L-glutamate [RHEA:13237]

Not placed at a step:
Other members. Genes: MAM1_0031d02375 (A0A0C9LSL4), MAM1_0013d01292 (A0A0C9MFJ2)
